Organism: Oceanococcus atlanticus. Proteins placed by automatic annotation (unreviewed entries).

Sub-pathway: (R)-pantoate from 3-methyl-2-oxobutanoate
Step 1 of 2: 3-methyl-2-oxobutanoate hydroxymethyltransferase (EC 2.1.2.11). Genes: panB (ATO7_03345, A0A1Y1SH19)
  (6R)-5,10-methylene-5,6,7,8-tetrahydrofolate + 3-methyl-2-oxobutanoate + H2O = 2-dehydropantoate + (6S)-5,6,7,8-tetrahydrofolate [RHEA:11824]
Step 2 of 2: 2-dehydropantoate 2-reductase (EC 1.1.1.169). Genes: ATO7_11598 (A0A1Y1SC79), ATO7_02460 (A0A1Y1SHB5)
  (R)-pantoate + NADP(+) = 2-dehydropantoate + NADPH + H(+) [RHEA:16233]

Sub-pathway: beta-alanine from L-aspartate
Step 1 of 1: aspartate 1-decarboxylase (EC 4.1.1.11). Genes: panD (ATO7_03335, A0A1Y1SGT3)
  L-aspartate + H(+) = beta-alanine + CO2 [RHEA:19497]

Sub-pathway: (R)-pantothenate from (R)-pantoate and beta-alanine
Step 1 of 1: pantoate--beta-alanine ligase (AMP-forming) (EC 6.3.2.1). Genes: panC (ATO7_03340, A0A1Y1SGU1)
  (R)-pantoate + beta-alanine + ATP = (R)-pantothenate + AMP + diphosphate + H(+) [RHEA:10912]

Pathway: (R)-pantothenate biosynthesis (cofactor biosynthesis) in Oceanococcus atlanticus.
